MapMan bin: RNA processing > RNA modification > mRNA polyadenylation > Cleavage Stimulatory Factor (CstF) complex > component ESP1
Species: Physcomitrium patens
Database: MapMan bin assignment (MapMan store resource 542)
Identifier: 16.2.2.3.4
Parent bin: RNA processing > RNA modification > mRNA polyadenylation > Cleavage Stimulatory Factor (CstF) complex

Genes assigned to this bin (1):
- pp3c14_13370v3.1
